MapMan bin: Multi-process regulation > Rop-GTPase regulatory system > ROP GTPase effector activities > GTPase effector (RIP)
Species: Sequoiadendron giganteum
Database: MapMan bin assignment (PLAZA 5.0)
Identifier: 27.4.5.1
Parent bin: Multi-process regulation > Rop-GTPase regulatory system > ROP GTPase effector activities

Genes assigned to this bin (1):
- SEGI_00111
